Arginine and proline metabolism in Clostridium colicanis 209318
Subsystem of AGORA2 Clostridium colicanis 209318, a genome-scale metabolic model of Clostridium colicanis 209318, version 2.01. It holds 17 reactions and 32 genes.

1. 5-deoxyadenosine nuclosidase (5DOAN)
   5-Deoxyadenosine + H2O -> 5-deoxyribose + Adenine  (cytosol)

2. acetylornithine transaminase (ACOTA), EC 2.6.1.11
   N(2)-acetyl-L-ornithine + 2-Oxoglutarate <-> 2-acetamido-5-oxopentanoate + L-glutamate  (cytosol)
   Genes: HMPREF1092_RS09055

3. glutamate 5-kinase (GLU5K), EC 2.7.2.11
   ATP + L-glutamate -> ADP + L-Glutamate 5-phosphate  (cytosol)
   Genes: HMPREF1092_RS12765

4. Glutamate-5-semialdehyde dehydrogenase, reversible (G5SDr), EC 1.2.1.41
   L-Glutamate 5-phosphate + H+ + NADPH <-> L-Glutamate 5-semialdehyde + NADP+ + phosphate  (cytosol)
   Genes: HMPREF1092_RS12760

5. ornithine transacetylase (ORNTAC), EC 2.3.1.35
   N(2)-acetyl-L-ornithine + L-glutamate <-> N-acetyl-L-glutamate(2-) + Ornithine  (cytosol)
   Genes: HMPREF1092_RS09045

6. acetylglutamate kinase (ACGK), EC 2.7.2.8
   N-acetyl-L-glutamate(2-) + ATP -> N-acetyl-L-gamma-glutamyl phosphate(3-) + ADP  (cytosol)
   Genes: HMPREF1092_RS09050

7. Adenosylmethionine Decarboxylase (ADMDC), EC 4.1.1.50
   S-Adenosyl-L-methionine + H+ -> S-Adenosylmethioninamine + CO2  (cytosol)
   Genes: HMPREF1092_RS07920

8. Arginine deiminase (ARGDA), EC 3.5.3.6
   L-arginine + H2O -> L-citrulline + Ammonium  (cytosol)
   Genes: HMPREF1092_RS15295

9. arginine decarboxylase (ARGDC), EC 4.1.1.19
   L-arginine + H+ -> agmatinium(2+) + CO2  (cytosol)
   Genes: HMPREF1092_RS13660 or HMPREF1092_RS07915

10. agmatinase (AGMT), EC 3.5.3.11
   agmatinium(2+) + H2O -> Putrescine + Urea  (cytosol)
   Genes: HMPREF1092_RS07905

11. urease (UREA), EC 3.5.1.5
   H2O + 2 H+ + Urea -> CO2 + 2 Ammonium  (cytosol)
   Genes: ((HMPREF1092_RS02240 or HMPREF1092_RS03070) and (HMPREF1092_RS03065 or HMPREF1092_RS02235) and (HMPREF1092_RS03060 or HMPREF1092_RS02230)) or ((HMPREF1092_RS02250 or HMPREF1092_RS03080) and HMPREF1092_RS02245 and (HMPREF1092_RS02260 or HMPREF1092_RS03090) and (HMPREF1092_RS02255 or HMPREF1092_RS03085))

12. Carbamate kinase (CBMKr), EC 2.7.2.2
   ATP + CO2 + Ammonium <-> ADP + Carbamoyl phosphate + 2 H+  (cytosol)
   Genes: HMPREF1092_RS15285

13. L-Erythro-4-Hydroxyglutamate:2-Oxoglutarate Aminotransferase (EHGLAT), EC 2.6.1.1
   2-Oxoglutarate + erythro-4-hydroxy-L-glutamate(1-) -> 4-hydroxy-2-oxoglutarate(2-) + L-glutamate  (cytosol)
   Genes: HMPREF1092_RS13615 or HMPREF1092_RS07440 or HMPREF1092_RS09560 or HMPREF1092_RS07815 or HMPREF1092_RS08275

14. 2-dehydro-3-deoxy-phosphogluconate aldolase (DDPGA), EC 4.1.2.14
   4-hydroxy-2-oxoglutarate(2-) <-> glyoxylate + Pyruvate  (cytosol)
   Genes: HMPREF1092_RS08640 and HMPREF1092_RS08640

15. methylthioadenosine nucleosidase (MTAN), EC 3.2.2.16
   5-Methylthioadenosine + H2O -> 5-Methylthio-D-ribose + Adenine  (cytosol)
   Genes: HMPREF1092_RS00360 and HMPREF1092_RS00360

16. L-ProlineNADP+ 5-oxidoreductase (P5CRyr), EC 1.5.1.2
   NADP+ + L-proline <-> 1-Pyrroline-5-carboxylate + 2 H+ + NADPH  (cytosol)
   Genes: HMPREF1092_RS13200

17. L-ProlineNAD+ 5-Oxidoreductase (PRO1x), EC 1.5.1.2, 1.5.99.8
   NAD+ + L-proline -> 1-Pyrroline-5-carboxylate + 2 H+ + NADH  (cytosol)
   Genes: HMPREF1092_RS13200